Valine, leucine and isoleucine biosynthesis - Paenarthrobacter sp. GOM3
KEGG pathway pago00290
Organism: Paenarthrobacter sp. GOM3 (Prokaryotes > Bacteria > Actinomycetota > Paenarthrobacter)
Genes are placed on KEGG's reference pathway by orthology. The organism may not use every step.
Class: Metabolism > Amino acid metabolism

[Valine/isoleucine biosynthesis, pyruvate => valine / 2-oxobutanoate => isoleucine (module M00019, complete in this genome)]
1) Pyruvate => (S)-2-Acetolactate. (S)-2-Acetolactate + CO2 <=> 2 Pyruvate (R00226, EC 2.2.1.6). Catalysed by acetolactate synthase I/II/III large subunit: IRJ34_05165, IRJ34_12615; acetolactate synthase I/III small subunit: ilvN (IRJ34_12610).
2) (S)-2-Acetolactate <=> 3-Hydroxy-3-methyl-2-oxobutanoic acid (R05071, EC 1.1.1.86). Catalysed by ketol-acid reductoisomerase: ilvC (IRJ34_12605).
3) 3-Hydroxy-3-methyl-2-oxobutanoic acid <=> (R)-2,3-Dihydroxy-3-methylbutanoate. (R)-2,3-Dihydroxy-3-methylbutanoate + NADP+ <=> 3-Hydroxy-3-methyl-2-oxobutanoic acid + NADPH + H+ (R04440, EC 1.1.1.86). Catalysed by ketol-acid reductoisomerase: ilvC.
  Alternative to steps 2-3: (S)-2-Acetolactate => (R)-2,3-Dihydroxy-3-methylbutanoate. (R)-2,3-Dihydroxy-3-methylbutanoate + NADP+ <=> (S)-2-Acetolactate + NADPH + H+ (R04439, EC 1.1.1.86). Catalysed by ketol-acid reductoisomerase: ilvC.
4) (R)-2,3-Dihydroxy-3-methylbutanoate => 3-Methyl-2-oxobutanoic acid. (R)-2,3-Dihydroxy-3-methylbutanoate <=> 3-Methyl-2-oxobutanoic acid + H2O (R04441, EC 4.2.1.9). Catalysed by dihydroxy-acid dehydratase: ilvD (IRJ34_01550), ilvD (IRJ34_12620).
5) 3-Methyl-2-oxobutanoic acid => L-Valine. L-Valine + 2-Oxoglutarate <=> 3-Methyl-2-oxobutanoic acid + L-Glutamate (R01214, EC 2.6.1.42). Catalysed by branched-chain amino acid aminotransferase: IRJ34_12555.
6) New starting compound: 2-Oxobutanoate => (S)-2-Aceto-2-hydroxybutanoate. Pyruvate + 2-Oxobutanoate <=> (S)-2-Aceto-2-hydroxybutanoate + CO2 (R08648, EC 2.2.1.6). Catalysed by acetolactate synthase I/II/III large subunit: IRJ34_05165, IRJ34_12615; acetolactate synthase I/III small subunit: ilvN.
7) (S)-2-Aceto-2-hydroxybutanoate <=> (R)-3-Hydroxy-3-methyl-2-oxopentanoate (R05069, EC 1.1.1.86). Catalysed by ketol-acid reductoisomerase: ilvC.
8) (R)-3-Hydroxy-3-methyl-2-oxopentanoate <=> (R)-2,3-Dihydroxy-3-methylpentanoate. (R)-2,3-Dihydroxy-3-methylpentanoate + NADP+ <=> (R)-3-Hydroxy-3-methyl-2-oxopentanoate + NADPH + H+ (R05068, EC 1.1.1.86). Catalysed by ketol-acid reductoisomerase: ilvC.
9) (R)-2,3-Dihydroxy-3-methylpentanoate => (S)-3-Methyl-2-oxopentanoic acid. (R)-2,3-Dihydroxy-3-methylpentanoate <=> (S)-3-Methyl-2-oxopentanoic acid + H2O (R05070, EC 4.2.1.9). Catalysed by dihydroxy-acid dehydratase: ilvD.
10) (S)-3-Methyl-2-oxopentanoic acid => L-Isoleucine. L-Isoleucine + 2-Oxoglutarate <=> (S)-3-Methyl-2-oxopentanoic acid + L-Glutamate (R02199, EC 2.6.1.42). Catalysed by branched-chain amino acid aminotransferase: IRJ34_12555.

[Leucine biosynthesis, 2-oxoisovalerate => 2-oxoisocaproate (module M00432, complete in this genome)]
1) 3-Methyl-2-oxobutanoic acid + Acetyl-CoA => alpha-Isopropylmalate. alpha-Isopropylmalate + CoA <=> Acetyl-CoA + 3-Methyl-2-oxobutanoic acid + H2O (R01213, EC 2.3.3.13). Catalysed by 2-isopropylmalate synthase: leuA (IRJ34_11240), IRJ34_17120.
2) alpha-Isopropylmalate <=> (2R,3S)-3-Isopropylmalate. alpha-Isopropylmalate <=> 2-Isopropylmaleate + H2O (R03968, EC 4.2.1.33). Catalysed by 3-isopropylmalate/(R)-2-methylmalate dehydratase large subunit: leuC (IRJ34_12490); 3-isopropylmalate/(R)-2-methylmalate dehydratase small subunit: leuD (IRJ34_12485). Then: (2R,3S)-3-Isopropylmalate <=> 2-Isopropylmaleate + H2O (R04001, EC 4.2.1.33). Catalysed by 3-isopropylmalate/(R)-2-methylmalate dehydratase large subunit: leuC; 3-isopropylmalate/(R)-2-methylmalate dehydratase small subunit: leuD.
3) (2R,3S)-3-Isopropylmalate => 4-Methyl-2-oxopentanoate. (2R,3S)-3-Isopropylmalate + NAD+ <=> (2S)-2-Isopropyl-3-oxosuccinate + NADH + H+ (R04426, EC 1.1.1.85). Catalysed by 3-isopropylmalate dehydrogenase: IRJ34_12560. Then: 4-Methyl-2-oxopentanoate + CO2 <=> (2S)-2-Isopropyl-3-oxosuccinate (R01652). Non-enzymatic.

[Isoleucine biosynthesis, pyruvate => 2-oxobutanoate (module M00535, partly present)]
1) Pyruvate => (R)-2-Methylmalate. Reaction R07399. No gene is listed for this step.
2) (R)-2-Methylmalate => 2-Methylmaleate. (R)-2-Methylmalate <=> 2-Methylmaleate + H2O (R03896, EC 4.2.1.35). Catalysed by 3-isopropylmalate/(R)-2-methylmalate dehydratase large subunit: leuC; 3-isopropylmalate/(R)-2-methylmalate dehydratase small subunit: leuD.
3) 2-Methylmaleate => D-erythro-3-Methylmalate. 2-Methylmaleate + H2O <=> D-erythro-3-Methylmalate (R03898, EC 4.2.1.35). Catalysed by 3-isopropylmalate/(R)-2-methylmalate dehydratase large subunit: leuC; 3-isopropylmalate/(R)-2-methylmalate dehydratase small subunit: leuD.
4) D-erythro-3-Methylmalate => 2-Oxobutanoate. 2-Oxobutanoate + CO2 + NADH + H+ <=> D-erythro-3-Methylmalate + NAD+ (R00994, EC 1.1.1.85). Catalysed by 3-isopropylmalate dehydrogenase: IRJ34_12560.

[Further reactions]
  L-Threonine => 2-Oxobutanoate. L-Threonine <=> 2-Oxobutanoate + Ammonia (R00996, EC 4.3.1.19). Catalysed by threonine dehydratase: ilvA (IRJ34_06215), IRJ34_18510.
  3-Methyl-2-oxobutanoic acid <=> L-Valine. L-Valine + Pyruvate <=> 3-Methyl-2-oxobutanoic acid + L-Alanine (R01215, EC 2.6.1.66). Catalysed by alanine-synthesizing transaminase: IRJ34_14130, IRJ34_17905.
  L-Leucine <=> 4-Methyl-2-oxopentanoate. L-Leucine + 2-Oxoglutarate <=> 4-Methyl-2-oxopentanoate + L-Glutamate (R01090, EC 2.6.1.42). Catalysed by branched-chain amino acid aminotransferase: IRJ34_12555.

[Compounds on the reference map, across all species]
Pyruvate; Acetyl-CoA; 2-Oxobutanoate; L-Leucine; 3-Methyl-2-oxobutanoic acid; L-Valine; L-Threonine; 4-Methyl-2-oxopentanoate; L-Isoleucine; (S)-3-Methyl-2-oxopentanoic acid; 2-Methylmaleate; alpha-Isopropylmalate; (R)-2-Methylmalate; 2-Isopropylmaleate; 3-Hydroxy-3-methyl-2-oxobutanoic acid; (2S)-2-Isopropyl-3-oxosuccinate; (R)-2,3-Dihydroxy-3-methylbutanoate; (2R,3S)-3-Isopropylmalate; (S)-2-Aceto-2-hydroxybutanoate; (R)-2,3-Dihydroxy-3-methylpentanoate; (S)-2-Acetolactate; D-erythro-3-Methylmalate; (R)-3-Hydroxy-3-methyl-2-oxopentanoate

[Modules complete in this genome]
  Valine/isoleucine biosynthesis, pyruvate => valine / 2-oxobutanoate => isoleucine (M00019)
  Isoleucine biosynthesis, threonine => 2-oxobutanoate => isoleucine (M00570)
  Leucine biosynthesis, 2-oxoisovalerate => 2-oxoisocaproate (M00432)

[Related pathways]
  Glycine, serine and threonine metabolism; Valine, leucine and isoleucine degradation; Pyruvate metabolism
